L-homocysteine biosynthesis in Chryseobacterium cheonjiense

Class: Amino-acid biosynthesis. Proteins placed by automatic annotation (unreviewed entries).

Sub-pathway: L-homocysteine from S-adenosyl-L-homocysteine
Step 1 of 1: adenosylhomocysteinase (EC 3.13.2.1). Genes: ahcY (HHL20_18810, A0A7Y0A9W4)
  S-adenosyl-L-homocysteine + H2O = L-homocysteine + adenosine [RHEA:21708]
